Gut microbiome atlas model msp_0678: Fatty acid biosynthesis
Organism: unclassified Ruminococcaceae (metagenomic species pangenome msp_0678)
37 reactions.
The model file names no subsystems; reactions are grouped by the subsystem or pathway that their identifiers have in BiGG, VMH, KEGG or MetaCyc, so a group may be only a fragment of its pathway.

reaction | equation | compartment | EC | gene rule | PMID
Acetyl-CoA:carbon-dioxide ligase (ADP-forming) | ATP + Acetyl-CoA + H2CO3 <-> ADP + Phosphate + H+ + Malonyl-CoA | cytosol | 6.4.1.2 | - | -
malonyl-ACP:[acyl-carrier-protein] transferase | Malonyl-CoA + ACP <-> CoA + Malonyl-acyl-carrierprotein- | cytosol | 2.3.1.0, 2.3.1.39, 2.3.1.85, 2.3.1.86 | - | -
Octanoyl-[acyl-carrier protein]:malonyl-[acyl-carrier-protein] | H+ + Octanoyl-ACP + Malonyl-acyl-carrierprotein- -> CO2 + 3-oxodecanoyl-acp + ACP | cytosol | 2.3.1.41, 2.3.1.85, 2.3.1.86, 2.3.1.179, 2.3.1.180 | - | -
(3R)-3-Hydroxydecanoyl-[acyl-carrier-protein]:NADP+ oxidoreductase | NADPH + H+ + 3-oxodecanoyl-acp -> NADP + (R)-3-Hydroxydecanoyl-[acyl-carrier protein] | cytosol | 1.1.1.100, 2.3.1.85, 2.3.1.86 | - | -
(3R)-3-Hydroxybutanoyl-[acyl-carrier-protein] hydro-lyase | (R)-3-Hydroxydecanoyl-[acyl-carrier protein] <-> H2O + (2E)-Decenoyl-[acp] | cytosol | 2.3.1.85, 2.3.1.86, 4.2.1.58, 4.2.1.60, 4.2.1.61 | - | -
Decanoyl-[acyl-carrier protein]:malonyl-CoA | NADH + H+ + (2E)-Decenoyl-[acp] -> NAD + Decanoyl-ACP | cytosol | 1.3.1.9, 2.3.1.86 | - | -
Decanoyl-[acyl-carrier protein]:malonyl-[acyl-carrier-protein] | H+ + Decanoyl-ACP + Malonyl-acyl-carrierprotein- -> CO2 + 3-oxododecanoyl-acp + ACP | cytosol | 2.3.1.41, 2.3.1.85, 2.3.1.86, 2.3.1.179, 2.3.1.180 | - | -
(3R)-3-Hydroxydodecanoyl-[acyl-carrier-protein]:NADP+ oxidoreductase | NADPH + H+ + 3-oxododecanoyl-acp -> NADP + D-3-Hydroxydodecanoyl-[acp] | cytosol | 1.1.1.100, 2.3.1.85, 2.3.1.86 | - | -
(3R)-3-Hydroxybutanoyl-[acyl-carrier-protein] hydro-lyase | D-3-Hydroxydodecanoyl-[acp] <-> H2O + (2E)-Dodecenoyl-[acp] | cytosol | 2.3.1.85, 2.3.1.86, 4.2.1.58, 4.2.1.60, 4.2.1.61 | - | -
Dodecanoyl-[acyl-carrier protein]:malonyl-CoA | NADH + H+ + (2E)-Dodecenoyl-[acp] -> NAD + Dodecanoyl-ACP | cytosol | 1.3.1.9, 2.3.1.86 | - | -
dodecanoyl-[acyl-carrier-protein]:malonyl-[acyl-carrier-protein] | H+ + Dodecanoyl-ACP + Malonyl-acyl-carrierprotein- -> CO2 + 3-oxotetradecanoyl-acp + ACP | cytosol | 2.3.1.41, 2.3.1.85, 2.3.1.86, 2.3.1.179, 2.3.1.180 | - | -
(3R)-3-Hydroxytetradecanoyl-[acyl-carrier-protein]:NADP+ | NADPH + H+ + 3-oxotetradecanoyl-acp -> NADP + HMA | cytosol | 1.1.1.100, 2.3.1.85, 2.3.1.86 | - | -
(3R)-3-Hydroxypalmitoyl-[acyl-carrier-protein] hydro-lyase | HMA <-> H2O + (2E)-Tetradecenoyl-[acp] | cytosol | 2.3.1.85, 2.3.1.86, 4.2.1.61 | - | -
Tetradecanoyl-[acyl-carrier protein]:malonyl-CoA | NADH + H+ + (2E)-Tetradecenoyl-[acp] -> NAD + Myristoyl-ACP | cytosol | 1.3.1.9, 2.3.1.86 | - | -
Tetradecanoyl-[acyl-carrier protein]:malonyl-[acyl-carrier-protein] | H+ + Myristoyl-ACP + Malonyl-acyl-carrierprotein- -> CO2 + 3-oxohexadecanoyl-acp + ACP | cytosol | 2.3.1.41, 2.3.1.85, 2.3.1.86, 2.3.1.179, 2.3.1.180 | - | -
(3R)-3-Hydroxypalmitoyl-[acyl-carrier-protein]:NADP+ oxidoreductase | NADPH + H+ + 3-oxohexadecanoyl-acp -> NADP + R-3-hydroxypalmitoyl-acyl-carrierprotein- | cytosol | 1.1.1.100, 2.3.1.85, 2.3.1.86 | - | -
(3R)-3-Hydroxypalmitoyl-[acyl-carrier-protein] hydro-lyase | R-3-hydroxypalmitoyl-acyl-carrierprotein- <-> H2O + (2E)-Hexadecenoyl-[acp] | cytosol | 2.3.1.85, 2.3.1.86, 4.2.1.61 | - | -
Hexadecanoyl-[acyl-carrier protein]:malonyl-CoA | NADH + H+ + (2E)-Hexadecenoyl-[acp] -> NAD + hexadecanoyl-acp | cytosol | 1.3.1.9, 2.3.1.86 | - | -
Dodecanoyl-[acyl-carrier-protein] hydrolase | H2O + Dodecanoyl-ACP -> H+ + ddca + ACP | cytosol | 3.1.2.21, 3.1.2.14 | - | -
fatty-acyl-ACP hydrolase | H2O + Decanoyl-ACP -> H+ + Decanoate + ACP | cytosol | 3.1.2.14, 3.1.2.- | - | -
butyryl-[acyl-carrier protein]:malonyl-[acyl-carrier-protein] | H+ + Butyryl-ACP + Malonyl-acyl-carrierprotein- -> CO2 + 3-Oxohexanoyl-[acp] + ACP | cytosol | 2.3.1.41, 2.3.1.85, 2.3.1.86, 2.3.1.179, 2.3.1.180 | - | -
(3R)-3-Hydroxyhexanoyl-[acyl-carrier-protein]:NADP+ oxidoreductase | NADPH + H+ + 3-Oxohexanoyl-[acp] -> NADP + D-3-Hydroxyhexanoyl-[acp] | cytosol | 1.1.1.100, 2.3.1.85, 2.3.1.86 | - | -
(3R)-3-Hydroxybutanoyl-[acyl-carrier-protein] hydro-lyase | D-3-Hydroxyhexanoyl-[acp] <-> H2O + (2E)-Hexenoyl-[acp] | cytosol | 2.3.1.85, 2.3.1.86, 4.2.1.58 | - | -
Hexanoyl-[acyl-carrier protein]:malonyl-CoA | NADH + H+ + (2E)-Hexenoyl-[acp] -> NAD + Hexanoyl-ACP | cytosol | 1.3.1.9, 2.3.1.86 | - | -
hexanoyl-[acyl-carrier protein]:malonyl-[acyl-carrier-protein] | H+ + Hexanoyl-ACP + Malonyl-acyl-carrierprotein- -> CO2 + 3-oxooctanoyl-acp + ACP | cytosol | 2.3.1.41, 2.3.1.85, 2.3.1.86, 2.3.1.179, 2.3.1.180 | - | -
(3R)-3-Hydroxyoctanoyl-[acyl-carrier-protein]:NADP+ oxidoreductase | NADPH + H+ + 3-oxooctanoyl-acp -> NADP + (R)-3-Hydroxyoctanoyl-[acyl-carrier protein] | cytosol | 1.1.1.100, 2.3.1.85, 2.3.1.86 | - | -
(3R)-3-Hydroxybutanoyl-[acyl-carrier-protein] hydro-lyase | (R)-3-Hydroxyoctanoyl-[acyl-carrier protein] <-> H2O + (2E)-Octenoyl-[acp] | cytosol | 2.3.1.85, 2.3.1.86, 4.2.1.58, 4.2.1.59, 4.2.1.61 | - | -
Octanoyl-[acyl-carrier protein]:malonyl-CoA | NADH + H+ + (2E)-Octenoyl-[acp] -> NAD + Octanoyl-ACP | cytosol | 1.3.1.9, 2.3.1.86 | - | -
fatty-acyl-ACP hydrolase | H2O + Octanoyl-ACP -> H+ + octanoate + ACP | cytosol | 3.1.2.14, 3.1.2.- | - | -
Acyl-[acyl-carrier-protein]:malonyl-[acyl-carrier-protein] | H+ + Malonyl-acyl-carrierprotein- + Acetyl-ACP -> CO2 + Acetoacetyl-ACP + ACP | cytosol | 2.3.1.41, 2.3.1.85, 2.3.1.86, 2.3.1.179, 2.3.1.180 | - | -
(3R)-3-Hydroxybutanoyl-[acyl-carrier protein]:NADP+ oxidoreductase | NADP + (R)-3-Hydroxybutanoyl-[acyl-carrier protein] <-> NADPH + H+ + Acetoacetyl-ACP | cytosol | 1.1.1.100, 2.3.1.85, 2.3.1.86 | - | -
Palmitate:CoA ligase (AMP-forming) | ATP + CoA + H+ + Palmitate -> PPi + AMP + Palmitoyl-CoA | cytosol | 6.2.1.3 | - | -
(3R)-3-Hydroxybutanoyl-[acyl-carrier-protein] hydro-lyase | (R)-3-Hydroxybutanoyl-[acyl-carrier protein] <-> H2O + But-2-enoyl-[acyl-carrier protein] | cytosol | 4.2.1.58 | - | -
Butyryl-[acyl-carrier protein]:malonyl-CoA | NADH + H+ + But-2-enoyl-[acyl-carrier protein] -> NAD + Butyryl-ACP | cytosol | 1.3.1.9, 2.3.1.86 | - | -
3oxoacyl-acp reductase (c18:0) | NADPH + H+ + 3-Oxostearoyl-[acp] -> NADP + 3-Hydroxystearoyl-[acp] | cytosol | 1.1.1.100 | - | -
3hydroxyacyl-acp dehydratase (c18:0) | H2O + (2E)-Octadecenoyl-[acp] -> 3-Hydroxystearoyl-[acp] | cytosol | 4.2.1.- | - | -
rxn07579 | NADH + H+ + (2E)-Octadecenoyl-[acp] -> NAD + Stearoyl-[acyl-carrier protein] | cytosol | 1.3.1.- | - | -